Nucleotide-sugar metabolism in Ligilactobacillus pobuzihii

Class: Carbohydrate metabolism. Proteins placed by automatic annotation (unreviewed entries).

Member: UTP--glucose-1-phosphate uridylyltransferase (EC 2.7.7.9). Genes: IV66_GL001675 (A0A0R2LBA7), IV66_GL001676 (A0A0R2LBI8), IV66_GL001315 (A0A0R2LGJ9), IV66_GL001666 (A0A0R2LIN6), IV66_GL001799 (A0A0R2LJL5)
  alpha-D-glucose 1-phosphate + UTP + H(+) = UDP-alpha-D-glucose + diphosphate [RHEA:19889]
